Protein homeostasis > ubiquitin-proteasome system > ubiquitin-fold protein conjugation > SUMO conjugation (sumoylation) > SUMO chain-forming-ligase E4 enzyme (PIAL)
Citrus clementina, MapMan bin assignment (PLAZA 5.0)

Identifier: 19.2.2.2.5
Parent bin: Protein homeostasis > ubiquitin-proteasome system > ubiquitin-fold protein conjugation > SUMO conjugation (sumoylation)

Genes assigned to this bin (1):
- LOC18050241 (E4 SUMO-protein ligase PIAL2)
